Coenzyme F0 biosynthesis in Streptomyces curacoi

Class: Cofactor biosynthesis. Proteins placed by automatic annotation (unreviewed entries).

Member: 5-amino-6-(D-ribitylamino)uracil--L-tyrosine 4-hydroxyphenyl transferase (EC 2.5.1.147); 7,8-didemethyl-8-hydroxy-5-deazariboflavin synthase (EC 4.3.1.32). Genes: fbiC (AQI70_24625, A0A117P3N8)
  5-amino-6-(D-ribitylamino)uracil + L-tyrosine + S-adenosyl-L-methionine = 5-amino-5-(4-hydroxybenzyl)-6-(D-ribitylimino)-5,6-dihydrouracil + 2-iminoacetate + 5'-deoxyadenosine + L-methionine + H(+) [RHEA:55200]
  5-amino-5-(4-hydroxybenzyl)-6-(D-ribitylimino)-5,6-dihydrouracil + S-adenosyl-L-methionine = 7,8-didemethyl-8-hydroxy-5-deazariboflavin + 5'-deoxyadenosine + L-methionine + NH4(+) + H(+) [RHEA:55204]
